LOC_Os01g60960 targets (part 7 of 7)
Oryza sativa Japonica Group, PlantRegMap

Genes with the motif in their promoter, continued:
LOC_Os11g07420, LOC_Os11g07450, LOC_Os11g07470, LOC_Os11g07480, LOC_Os11g07490, LOC_Os11g07500, LOC_Os11g07510, LOC_Os11g07530, LOC_Os11g07540, LOC_Os11g07590, LOC_Os11g07600, LOC_Os11g07620, LOC_Os11g07640, LOC_Os11g07650, LOC_Os11g07660, LOC_Os11g07690, LOC_Os11g07700, LOC_Os11g07710, LOC_Os11g07870, LOC_Os11g08050, LOC_Os11g08060, LOC_Os11g08240, LOC_Os11g08250, LOC_Os11g08260, LOC_Os11g08360,
LOC_Os11g08410, LOC_Os11g08420, LOC_Os11g08440, LOC_Os11g08460, LOC_Os11g08470, LOC_Os11g08480, LOC_Os11g08520, LOC_Os11g08590, LOC_Os11g08610, LOC_Os11g08670, LOC_Os11g08740, LOC_Os11g08780, LOC_Os11g08800, LOC_Os11g08880, LOC_Os11g08950, LOC_Os11g08970, LOC_Os11g08980, LOC_Os11g09190, LOC_Os11g09200, LOC_Os11g09210, LOC_Os11g09220, LOC_Os11g09360, LOC_Os11g09395, LOC_Os11g09474, LOC_Os11g09530,
LOC_Os11g09560, LOC_Os11g09630, LOC_Os11g09650, LOC_Os11g09670, LOC_Os11g09700, LOC_Os11g09740, LOC_Os11g09770, LOC_Os11g09800, LOC_Os11g09970, LOC_Os11g10230, LOC_Os11g10330, LOC_Os11g10434, LOC_Os11g10480, LOC_Os11g10500, LOC_Os11g10530, LOC_Os11g10540, LOC_Os11g10560, LOC_Os11g10880, LOC_Os11g10940, LOC_Os11g10970, LOC_Os11g10980, LOC_Os11g11090, LOC_Os11g11140, LOC_Os11g11240, LOC_Os11g11270,
LOC_Os11g11320, LOC_Os11g11340, LOC_Os11g11350, LOC_Os11g11390, LOC_Os11g11520, LOC_Os11g11540, LOC_Os11g11590, LOC_Os11g11600, LOC_Os11g11680, LOC_Os11g11720, LOC_Os11g11750, LOC_Os11g11890, LOC_Os11g12110, LOC_Os11g12170, LOC_Os11g12190, LOC_Os11g12390, LOC_Os11g12430, LOC_Os11g12460, LOC_Os11g12520, LOC_Os11g12590, LOC_Os11g12770, LOC_Os11g13400, LOC_Os11g13500, LOC_Os11g13530, LOC_Os11g13540,
LOC_Os11g13570, LOC_Os11g13620, LOC_Os11g13630, LOC_Os11g13680, LOC_Os11g13694, LOC_Os11g13710, LOC_Os11g13720, LOC_Os11g13730, LOC_Os11g13770, LOC_Os11g13820, LOC_Os11g13830, LOC_Os11g13840, LOC_Os11g13940, LOC_Os11g13980, LOC_Os11g14030, LOC_Os11g14060, LOC_Os11g14170, LOC_Os11g14230, LOC_Os11g14240, LOC_Os11g14290, LOC_Os11g14300, LOC_Os11g14310, LOC_Os11g14370, LOC_Os11g14390, LOC_Os11g14400,
LOC_Os11g14670, LOC_Os11g14690, LOC_Os11g14730, LOC_Os11g14810, LOC_Os11g14850, LOC_Os11g14860, LOC_Os11g14930, LOC_Os11g14980, LOC_Os11g14990, LOC_Os11g15000, LOC_Os11g15020, LOC_Os11g15100, LOC_Os11g15130, LOC_Os11g15250, LOC_Os11g15320, LOC_Os11g15360, LOC_Os11g15470, LOC_Os11g15570, LOC_Os11g15580, LOC_Os11g15590, LOC_Os11g15710, LOC_Os11g16350, LOC_Os11g16370, LOC_Os11g16420, LOC_Os11g16430,
LOC_Os11g16440, LOC_Os11g16450, LOC_Os11g16540, LOC_Os11g16560, LOC_Os11g16590, LOC_Os11g16610, LOC_Os11g16810, LOC_Os11g16990, LOC_Os11g17060, LOC_Os11g17100, LOC_Os11g17320, LOC_Os11g17360, LOC_Os11g17480, LOC_Os11g17520, LOC_Os11g17530, LOC_Os11g17560, LOC_Os11g17760, LOC_Os11g17790, LOC_Os11g17810, LOC_Os11g17870, LOC_Os11g17910, LOC_Os11g17990, LOC_Os11g18160, LOC_Os11g18250, LOC_Os11g18280,
LOC_Os11g18400, LOC_Os11g18520, LOC_Os11g18540, LOC_Os11g18610, LOC_Os11g18630, LOC_Os11g18750, LOC_Os11g18780, LOC_Os11g18830, LOC_Os11g18860, LOC_Os11g18880, LOC_Os11g18930, LOC_Os11g18980, LOC_Os11g18990, LOC_Os11g19030, LOC_Os11g19170, LOC_Os11g19250, LOC_Os11g19290, LOC_Os11g19320, LOC_Os11g19420, LOC_Os11g19520, LOC_Os11g19530, LOC_Os11g19710, LOC_Os11g19764, LOC_Os11g19810, LOC_Os11g19850,
LOC_Os11g19864, LOC_Os11g19900, LOC_Os11g19930, LOC_Os11g20260, LOC_Os11g20310, LOC_Os11g20370, LOC_Os11g20500, LOC_Os11g20530, LOC_Os11g20760, LOC_Os11g21870, LOC_Os11g21990, LOC_Os11g22080, LOC_Os11g22090, LOC_Os11g22110, LOC_Os11g22200, LOC_Os11g22230, LOC_Os11g22280, LOC_Os11g22290, LOC_Os11g22330, LOC_Os11g22460, LOC_Os11g22540, LOC_Os11g22660, LOC_Os11g22940, LOC_Os11g23060, LOC_Os11g23810,
LOC_Os11g23850, LOC_Os11g23910, LOC_Os11g24090, LOC_Os11g24250, LOC_Os11g24290, LOC_Os11g24310, LOC_Os11g24460, LOC_Os11g24500, LOC_Os11g24610, LOC_Os11g24620, LOC_Os11g24660, LOC_Os11g24770, LOC_Os11g24800, LOC_Os11g24870, LOC_Os11g24920, LOC_Os11g25030, LOC_Os11g25060, LOC_Os11g25140, LOC_Os11g25380, LOC_Os11g25470, LOC_Os11g25540, LOC_Os11g25640, LOC_Os11g25750, LOC_Os11g25980, LOC_Os11g25990,
LOC_Os11g26060, LOC_Os11g26080, LOC_Os11g26130, LOC_Os11g26150, LOC_Os11g26160, LOC_Os11g26240, LOC_Os11g26290, LOC_Os11g26350, LOC_Os11g26420, LOC_Os11g26530, LOC_Os11g26630, LOC_Os11g26660, LOC_Os11g26690, LOC_Os11g26730, LOC_Os11g26860, LOC_Os11g26920, LOC_Os11g26950, LOC_Os11g26990, LOC_Os11g27300, LOC_Os11g27390, LOC_Os11g27530, LOC_Os11g27660, LOC_Os11g27920, LOC_Os11g27980, LOC_Os11g28210,
LOC_Os11g28390, LOC_Os11g28430, LOC_Os11g28480, LOC_Os11g28520, LOC_Os11g28560, LOC_Os11g28590, LOC_Os11g28690, LOC_Os11g28720, LOC_Os11g28740, LOC_Os11g28820, LOC_Os11g28830, LOC_Os11g28860, LOC_Os11g28910, LOC_Os11g28920, LOC_Os11g28950, LOC_Os11g28980, LOC_Os11g28990, LOC_Os11g29160, LOC_Os11g29190, LOC_Os11g29230, LOC_Os11g29274, LOC_Os11g29330, LOC_Os11g29340, LOC_Os11g29350, LOC_Os11g29360,
LOC_Os11g29370, LOC_Os11g29390, LOC_Os11g29400, LOC_Os11g29420, LOC_Os11g29480, LOC_Os11g29490, LOC_Os11g29670, LOC_Os11g29700, LOC_Os11g29710, LOC_Os11g29760, LOC_Os11g29800, LOC_Os11g29810, LOC_Os11g29850, LOC_Os11g29900, LOC_Os11g30000, LOC_Os11g30030, LOC_Os11g30080, LOC_Os11g30140, LOC_Os11g30180, LOC_Os11g30210, LOC_Os11g30450, LOC_Os11g30552, LOC_Os11g30810, LOC_Os11g31020, LOC_Os11g31160,
LOC_Os11g31200, LOC_Os11g31220, LOC_Os11g31250, LOC_Os11g31420, LOC_Os11g31440, LOC_Os11g31470, LOC_Os11g31500, LOC_Os11g31510, LOC_Os11g31590, LOC_Os11g31600, LOC_Os11g31610, LOC_Os11g31670, LOC_Os11g31680, LOC_Os11g31690, LOC_Os11g31760, LOC_Os11g31820, LOC_Os11g31880, LOC_Os11g31890, LOC_Os11g32040, LOC_Os11g32050, LOC_Os11g32090, LOC_Os11g32100, LOC_Os11g32150, LOC_Os11g32280, LOC_Os11g32310,
LOC_Os11g32360, LOC_Os11g32369, LOC_Os11g32380, LOC_Os11g32520, LOC_Os11g32540, LOC_Os11g32620, LOC_Os11g32630, LOC_Os11g32660, LOC_Os11g32740, LOC_Os11g32820, LOC_Os11g32890, LOC_Os11g32930, LOC_Os11g32950, LOC_Os11g32990, LOC_Os11g33050, LOC_Os11g33120, LOC_Os11g33134, LOC_Os11g33160, LOC_Os11g33170, LOC_Os11g33180, LOC_Os11g33210, LOC_Os11g33220, LOC_Os11g33270, LOC_Os11g33330, LOC_Os11g33440,
LOC_Os11g33462, LOC_Os11g34120, LOC_Os11g34150, LOC_Os11g34210, LOC_Os11g34280, LOC_Os11g34300, LOC_Os11g34305, LOC_Os11g34340, LOC_Os11g34450, LOC_Os11g34480, LOC_Os11g34700, LOC_Os11g34730, LOC_Os11g34740, LOC_Os11g34750, LOC_Os11g34770, LOC_Os11g34780, LOC_Os11g34840, LOC_Os11g34860, LOC_Os11g34950, LOC_Os11g34960, LOC_Os11g35040, LOC_Os11g35050, LOC_Os11g35060, LOC_Os11g35090, LOC_Os11g35100,
LOC_Os11g35110, LOC_Os11g35320, LOC_Os11g35340, LOC_Os11g35590, LOC_Os11g35600, LOC_Os11g35620, LOC_Os11g35660, LOC_Os11g35680, LOC_Os11g35762, LOC_Os11g35770, LOC_Os11g35790, LOC_Os11g35800, LOC_Os11g35810, LOC_Os11g35830, LOC_Os11g35870, LOC_Os11g35940, LOC_Os11g36010, LOC_Os11g36030, LOC_Os11g36050, LOC_Os11g36210, LOC_Os11g36260, LOC_Os11g36300, LOC_Os11g36460, LOC_Os11g36570, LOC_Os11g36580,
LOC_Os11g36740, LOC_Os11g36760, LOC_Os11g36800, LOC_Os11g36890, LOC_Os11g36910, LOC_Os11g36940, LOC_Os11g36980, LOC_Os11g37070, LOC_Os11g37110, LOC_Os11g37130, LOC_Os11g37140, LOC_Os11g37300, LOC_Os11g37320, LOC_Os11g37370, LOC_Os11g37400, LOC_Os11g37440, LOC_Os11g37490, LOC_Os11g37510, LOC_Os11g37560, LOC_Os11g37680, LOC_Os11g37710, LOC_Os11g37720, LOC_Os11g37730, LOC_Os11g37810, LOC_Os11g37830,
LOC_Os11g37900, LOC_Os11g37980, LOC_Os11g38020, LOC_Os11g38040, LOC_Os11g38100, LOC_Os11g38130, LOC_Os11g38150, LOC_Os11g38170, LOC_Os11g38180, LOC_Os11g38280, LOC_Os11g38330, LOC_Os11g38360, LOC_Os11g38400, LOC_Os11g38410, LOC_Os11g38540, LOC_Os11g38550, LOC_Os11g38590, LOC_Os11g38610, LOC_Os11g38620, LOC_Os11g38630, LOC_Os11g38640, LOC_Os11g38660, LOC_Os11g38680, LOC_Os11g38710, LOC_Os11g38810,
LOC_Os11g38830, LOC_Os11g38880, LOC_Os11g38930, LOC_Os11g39030, LOC_Os11g39060, LOC_Os11g39070, LOC_Os11g39110, LOC_Os11g39120, LOC_Os11g39240, LOC_Os11g39360, LOC_Os11g39390, LOC_Os11g39460, LOC_Os11g39568, LOC_Os11g39609, LOC_Os11g39618, LOC_Os11g39640, LOC_Os11g39650, LOC_Os11g39660, LOC_Os11g39670, LOC_Os11g39750, LOC_Os11g39760, LOC_Os11g39770, LOC_Os11g39780, LOC_Os11g39820, LOC_Os11g39890,
LOC_Os11g39940, LOC_Os11g40030, LOC_Os11g40040, LOC_Os11g40080, LOC_Os11g40140, LOC_Os11g40200, LOC_Os11g40230, LOC_Os11g40249, LOC_Os11g40270, LOC_Os11g40330, LOC_Os11g40350, LOC_Os11g40360, LOC_Os11g40390, LOC_Os11g40420, LOC_Os11g40480, LOC_Os11g40560, LOC_Os11g40760, LOC_Os11g40820, LOC_Os11g40960, LOC_Os11g41000, LOC_Os11g41130, LOC_Os11g41150, LOC_Os11g41160, LOC_Os11g41210, LOC_Os11g41540,
LOC_Os11g41590, LOC_Os11g41700, LOC_Os11g41750, LOC_Os11g41830, LOC_Os11g41840, LOC_Os11g41860, LOC_Os11g41875, LOC_Os11g41920, LOC_Os11g42150, LOC_Os11g42160, LOC_Os11g42300, LOC_Os11g42310, LOC_Os11g42330, LOC_Os11g42360, LOC_Os11g42410, LOC_Os11g42490, LOC_Os11g42570, LOC_Os11g42670, LOC_Os11g42690, LOC_Os11g42740, LOC_Os11g42810, LOC_Os11g42989, LOC_Os11g43049, LOC_Os11g43240, LOC_Os11g43300,
LOC_Os11g43320, LOC_Os11g43330, LOC_Os11g43380, LOC_Os11g43430, LOC_Os11g43440, LOC_Os11g43450, LOC_Os11g43480, LOC_Os11g43490, LOC_Os11g43530, LOC_Os11g43550, LOC_Os11g43580, LOC_Os11g43610, LOC_Os11g43620, LOC_Os11g43640, LOC_Os11g43720, LOC_Os11g43750, LOC_Os11g43760, LOC_Os11g43770, LOC_Os11g43920, LOC_Os11g43960, LOC_Os11g44050, LOC_Os11g44084, LOC_Os11g44350, LOC_Os11g44540, LOC_Os11g44700,
LOC_Os11g44790, LOC_Os11g44980, LOC_Os11g45100, LOC_Os11g45140, LOC_Os11g45170, LOC_Os11g45200, LOC_Os11g45210, LOC_Os11g45230, LOC_Os11g45270, LOC_Os11g45290, LOC_Os11g45380, LOC_Os11g45410, LOC_Os11g45420, LOC_Os11g45520, LOC_Os11g45560, LOC_Os11g45720, LOC_Os11g45940, LOC_Os11g46010, LOC_Os11g46030, LOC_Os11g46090, LOC_Os11g46110, LOC_Os11g46180, LOC_Os11g46220, LOC_Os11g46250, LOC_Os11g46300,
LOC_Os11g46850, LOC_Os11g46990, LOC_Os11g47060, LOC_Os11g47370, LOC_Os11g47436, LOC_Os11g47442, LOC_Os11g47443, LOC_Os11g47494, LOC_Os11g47640, LOC_Os11g47660, LOC_Os11g47690, LOC_Os11g47760, LOC_Os11g47770, LOC_Os11g47800, LOC_Os11g47830, LOC_Os11g47850, LOC_Os11g47860, LOC_Os11g47950, LOC_Os12g01050, LOC_Os12g01110, LOC_Os12g01150, LOC_Os12g01220, LOC_Os12g01230, LOC_Os12g01260, LOC_Os12g01420,
LOC_Os12g01430, LOC_Os12g01540, LOC_Os12g01574, LOC_Os12g01580, LOC_Os12g01640, LOC_Os12g01690, LOC_Os12g01710, LOC_Os12g01820, LOC_Os12g01870, LOC_Os12g01910, LOC_Os12g01916, LOC_Os12g01922, LOC_Os12g01940, LOC_Os12g01950, LOC_Os12g01960, LOC_Os12g01970, LOC_Os12g02180, LOC_Os12g02280, LOC_Os12g02380, LOC_Os12g02430, LOC_Os12g02700, LOC_Os12g02710, LOC_Os12g02780, LOC_Os12g02900, LOC_Os12g02940,
LOC_Os12g02950, LOC_Os12g03090, LOC_Os12g03094, LOC_Os12g03130, LOC_Os12g03270, LOC_Os12g03710, LOC_Os12g03760, LOC_Os12g03830, LOC_Os12g03870, LOC_Os12g03920, LOC_Os12g04000, LOC_Os12g04010, LOC_Os12g04090, LOC_Os12g04160, LOC_Os12g04170, LOC_Os12g04210, LOC_Os12g04220, LOC_Os12g04380, LOC_Os12g04520, LOC_Os12g04540, LOC_Os12g04800, LOC_Os12g04820, LOC_Os12g04840, LOC_Os12g04910, LOC_Os12g05030,
LOC_Os12g05270, LOC_Os12g05280, LOC_Os12g05290, LOC_Os12g05334, LOC_Os12g05370, LOC_Os12g05394, LOC_Os12g05430, LOC_Os12g05500, LOC_Os12g05580, LOC_Os12g05620, LOC_Os12g05640, LOC_Os12g05715, LOC_Os12g05760, LOC_Os12g05770, LOC_Os12g05810, LOC_Os12g05890, LOC_Os12g05970, LOC_Os12g06010, LOC_Os12g06090, LOC_Os12g06110, LOC_Os12g06120, LOC_Os12g06190, LOC_Os12g06210, LOC_Os12g06220, LOC_Os12g06290,
LOC_Os12g06300, LOC_Os12g06380, LOC_Os12g06420, LOC_Os12g06510, LOC_Os12g06520, LOC_Os12g06550, LOC_Os12g06560, LOC_Os12g06570, LOC_Os12g06580, LOC_Os12g06640, LOC_Os12g06650, LOC_Os12g06710, LOC_Os12g06730, LOC_Os12g06780, LOC_Os12g06800, LOC_Os12g06860, LOC_Os12g06870, LOC_Os12g06910, LOC_Os12g06930, LOC_Os12g06980, LOC_Os12g07010, LOC_Os12g07020, LOC_Os12g07050, LOC_Os12g07060, LOC_Os12g07110,
LOC_Os12g07120, LOC_Os12g07190, LOC_Os12g07200, LOC_Os12g07240, LOC_Os12g07260, LOC_Os12g07340, LOC_Os12g07350, LOC_Os12g07380, LOC_Os12g07450, LOC_Os12g07470, LOC_Os12g07480, LOC_Os12g07530, LOC_Os12g07590, LOC_Os12g07620, LOC_Os12g07670, LOC_Os12g07680, LOC_Os12g07690, LOC_Os12g07730, LOC_Os12g07740, LOC_Os12g07760, LOC_Os12g07790, LOC_Os12g07810, LOC_Os12g07820, LOC_Os12g07830, LOC_Os12g07870,
LOC_Os12g07874, LOC_Os12g07880, LOC_Os12g07960, LOC_Os12g07980, LOC_Os12g07990, LOC_Os12g08010, LOC_Os12g08030, LOC_Os12g08120, LOC_Os12g08130, LOC_Os12g08140, LOC_Os12g08150, LOC_Os12g08210, LOC_Os12g08220, LOC_Os12g08270, LOC_Os12g08390, LOC_Os12g08600, LOC_Os12g08680, LOC_Os12g08720, LOC_Os12g08810, LOC_Os12g08820, LOC_Os12g08900, LOC_Os12g08980, LOC_Os12g09070, LOC_Os12g09080, LOC_Os12g09120,
LOC_Os12g09200, LOC_Os12g09230, LOC_Os12g09260, LOC_Os12g09280, LOC_Os12g09290, LOC_Os12g09330, LOC_Os12g09390, LOC_Os12g09420, LOC_Os12g09470, LOC_Os12g09820, LOC_Os12g09840, LOC_Os12g09870, LOC_Os12g09880, LOC_Os12g10100, LOC_Os12g10120, LOC_Os12g10160, LOC_Os12g10200, LOC_Os12g10240, LOC_Os12g10250, LOC_Os12g10450, LOC_Os12g10480, LOC_Os12g10500, LOC_Os12g10550, LOC_Os12g10640, LOC_Os12g10650,
LOC_Os12g10770, LOC_Os12g10810, LOC_Os12g10830, LOC_Os12g10850, LOC_Os12g10900, LOC_Os12g10990, LOC_Os12g11010, LOC_Os12g11040, LOC_Os12g11060, LOC_Os12g11070, LOC_Os12g11140, LOC_Os12g11170, LOC_Os12g11220, LOC_Os12g11270, LOC_Os12g11410, LOC_Os12g11560, LOC_Os12g11610, LOC_Os12g11620, LOC_Os12g11650, LOC_Os12g11690, LOC_Os12g11730, LOC_Os12g11840, LOC_Os12g11990, LOC_Os12g12060, LOC_Os12g12280,
LOC_Os12g12300, LOC_Os12g12350, LOC_Os12g12360, LOC_Os12g12400, LOC_Os12g12540, LOC_Os12g12610, LOC_Os12g12680, LOC_Os12g12740, LOC_Os12g12750, LOC_Os12g12950, LOC_Os12g12970, LOC_Os12g13030, LOC_Os12g13110, LOC_Os12g13120, LOC_Os12g13130, LOC_Os12g13150, LOC_Os12g13180, LOC_Os12g13320, LOC_Os12g13450, LOC_Os12g13460, LOC_Os12g13530, LOC_Os12g13540, LOC_Os12g13600, LOC_Os12g13620, LOC_Os12g13760,
LOC_Os12g13770, LOC_Os12g13780, LOC_Os12g13810, LOC_Os12g13824, LOC_Os12g13870, LOC_Os12g13880, LOC_Os12g13930, LOC_Os12g13940, LOC_Os12g13950, LOC_Os12g13980, LOC_Os12g14030, LOC_Os12g14050, LOC_Os12g14070, LOC_Os12g14080, LOC_Os12g14100, LOC_Os12g14132, LOC_Os12g14140, LOC_Os12g14360, LOC_Os12g14490, LOC_Os12g14720, LOC_Os12g14764, LOC_Os12g15222, LOC_Os12g15240, LOC_Os12g15250, LOC_Os12g15280,
LOC_Os12g15300, LOC_Os12g15430, LOC_Os12g15450, LOC_Os12g15510, LOC_Os12g15560, LOC_Os12g15600, LOC_Os12g15670, LOC_Os12g15750, LOC_Os12g15800, LOC_Os12g15860, LOC_Os12g15870, LOC_Os12g15930, LOC_Os12g16000, LOC_Os12g16030, LOC_Os12g16040, LOC_Os12g16140, LOC_Os12g16280, LOC_Os12g16300, LOC_Os12g16310, LOC_Os12g16450, LOC_Os12g16550, LOC_Os12g16610, LOC_Os12g16680, LOC_Os12g16730, LOC_Os12g16760,
LOC_Os12g16790, LOC_Os12g16830, LOC_Os12g16860, LOC_Os12g16870, LOC_Os12g16970, LOC_Os12g16990, LOC_Os12g17010, LOC_Os12g17120, LOC_Os12g17130, LOC_Os12g17180, LOC_Os12g17220, LOC_Os12g17240, LOC_Os12g17290, LOC_Os12g17300, LOC_Os12g17310, LOC_Os12g17370, LOC_Os12g17400, LOC_Os12g17680, LOC_Os12g17700, LOC_Os12g17730, LOC_Os12g17750, LOC_Os12g17804, LOC_Os12g17830, LOC_Os12g17850, LOC_Os12g18080,
LOC_Os12g18090, LOC_Os12g18130, LOC_Os12g18140, LOC_Os12g18250, LOC_Os12g18630, LOC_Os12g18770, LOC_Os12g19130, LOC_Os12g19140, LOC_Os12g19170, LOC_Os12g19230, LOC_Os12g19290, LOC_Os12g19304, LOC_Os12g19320, LOC_Os12g19570, LOC_Os12g19710, LOC_Os12g19760, LOC_Os12g19830, LOC_Os12g19840, LOC_Os12g19870, LOC_Os12g19920, LOC_Os12g20050, LOC_Os12g20090, LOC_Os12g20144, LOC_Os12g20230, LOC_Os12g20260,
LOC_Os12g20380, LOC_Os12g20460, LOC_Os12g21500, LOC_Os12g21550, LOC_Os12g21610, LOC_Os12g21750, LOC_Os12g21798, LOC_Os12g21860, LOC_Os12g21870, LOC_Os12g21920, LOC_Os12g21930, LOC_Os12g22020, LOC_Os12g22120, LOC_Os12g22270, LOC_Os12g22330, LOC_Os12g22390, LOC_Os12g22470, LOC_Os12g22670, LOC_Os12g22750, LOC_Os12g22850, LOC_Os12g22870, LOC_Os12g22900, LOC_Os12g22920, LOC_Os12g23110, LOC_Os12g23150,
LOC_Os12g23190, LOC_Os12g23210, LOC_Os12g23220, LOC_Os12g23240, LOC_Os12g23300, LOC_Os12g23460, LOC_Os12g23500, LOC_Os12g23514, LOC_Os12g23520, LOC_Os12g23540, LOC_Os12g23670, LOC_Os12g23700, LOC_Os12g23720, LOC_Os12g23760, LOC_Os12g23780, LOC_Os12g23830, LOC_Os12g23840, LOC_Os12g23910, LOC_Os12g23930, LOC_Os12g24050, LOC_Os12g24070, LOC_Os12g24150, LOC_Os12g24240, LOC_Os12g24270, LOC_Os12g24340,
LOC_Os12g24480, LOC_Os12g24540, LOC_Os12g24590, LOC_Os12g24630, LOC_Os12g24650, LOC_Os12g24659, LOC_Os12g24840, LOC_Os12g24870, LOC_Os12g24970, LOC_Os12g25120, LOC_Os12g25210, LOC_Os12g25240, LOC_Os12g25350, LOC_Os12g25470, LOC_Os12g25570, LOC_Os12g25610, LOC_Os12g25720, LOC_Os12g25760, LOC_Os12g25810, LOC_Os12g25940, LOC_Os12g25968, LOC_Os12g26044, LOC_Os12g26300, LOC_Os12g26430, LOC_Os12g26530,
LOC_Os12g26570, LOC_Os12g26650, LOC_Os12g26700, LOC_Os12g26710, LOC_Os12g26810, LOC_Os12g26920, LOC_Os12g26950, LOC_Os12g26970, LOC_Os12g27020, LOC_Os12g27025, LOC_Os12g27060, LOC_Os12g27070, LOC_Os12g27190, LOC_Os12g27280, LOC_Os12g27310, LOC_Os12g27335, LOC_Os12g27500, LOC_Os12g27550, LOC_Os12g27700, LOC_Os12g27760, LOC_Os12g27800, LOC_Os12g27840, LOC_Os12g27980, LOC_Os12g28200, LOC_Os12g28250,
LOC_Os12g28340, LOC_Os12g28390, LOC_Os12g28520, LOC_Os12g28600, LOC_Os12g28640, LOC_Os12g28720, LOC_Os12g28780, LOC_Os12g28820, LOC_Os12g28930, LOC_Os12g29100, LOC_Os12g29140, LOC_Os12g29200, LOC_Os12g29300, LOC_Os12g29350, LOC_Os12g29400, LOC_Os12g29420, LOC_Os12g29430, LOC_Os12g29480, LOC_Os12g29500, LOC_Os12g29550, LOC_Os12g29650, LOC_Os12g29660, LOC_Os12g29670, LOC_Os12g29750, LOC_Os12g29970,
LOC_Os12g30020, LOC_Os12g30150, LOC_Os12g30190, LOC_Os12g30320, LOC_Os12g30410, LOC_Os12g30430, LOC_Os12g30490, LOC_Os12g30500, LOC_Os12g30540, LOC_Os12g30550, LOC_Os12g30610, LOC_Os12g30620, LOC_Os12g30630, LOC_Os12g30730, LOC_Os12g30740, LOC_Os12g30880, LOC_Os12g30990, LOC_Os12g31020, LOC_Os12g31080, LOC_Os12g31180, LOC_Os12g31260, LOC_Os12g31270, LOC_Os12g31290, LOC_Os12g31340, LOC_Os12g31370,
LOC_Os12g31380, LOC_Os12g31420, LOC_Os12g31520, LOC_Os12g31640, LOC_Os12g31690, LOC_Os12g31770, LOC_Os12g31790, LOC_Os12g31800, LOC_Os12g31810, LOC_Os12g31820, LOC_Os12g31830, LOC_Os12g31840, LOC_Os12g31880, LOC_Os12g32020, LOC_Os12g32050, LOC_Os12g32060, LOC_Os12g32080, LOC_Os12g32120, LOC_Os12g32160, LOC_Os12g32170, LOC_Os12g32200, LOC_Os12g32210, LOC_Os12g32230, LOC_Os12g32240, LOC_Os12g32260,
LOC_Os12g32280, LOC_Os12g32284, LOC_Os12g32300, LOC_Os12g32330, LOC_Os12g32370, LOC_Os12g32380, LOC_Os12g32440, LOC_Os12g32470, LOC_Os12g32499, LOC_Os12g32520, LOC_Os12g32530, LOC_Os12g32610, LOC_Os12g32630, LOC_Os12g32700, LOC_Os12g32750, LOC_Os12g32800, LOC_Os12g32820, LOC_Os12g32930, LOC_Os12g32940, LOC_Os12g32950, LOC_Os12g32960, LOC_Os12g32986, LOC_Os12g33080, LOC_Os12g33170, LOC_Os12g33240,
LOC_Os12g33250, LOC_Os12g33270, LOC_Os12g33289, LOC_Os12g33340, LOC_Os12g33415, LOC_Os12g33560, LOC_Os12g33670, LOC_Os12g33790, LOC_Os12g33890, LOC_Os12g34170, LOC_Os12g34200, LOC_Os12g34260, LOC_Os12g34270, LOC_Os12g34280, LOC_Os12g34300, LOC_Os12g34330, LOC_Os12g34360, LOC_Os12g34380, LOC_Os12g34419, LOC_Os12g34500, LOC_Os12g34510, LOC_Os12g34790, LOC_Os12g34796, LOC_Os12g34820, LOC_Os12g34830,
LOC_Os12g34840, LOC_Os12g34850, LOC_Os12g34854, LOC_Os12g34874, LOC_Os12g34980, LOC_Os12g35030, LOC_Os12g35040, LOC_Os12g35050, LOC_Os12g35060, LOC_Os12g35080, LOC_Os12g35090, LOC_Os12g35120, LOC_Os12g35180, LOC_Os12g35230, LOC_Os12g35270, LOC_Os12g35360, LOC_Os12g35390, LOC_Os12g35490, LOC_Os12g35580, LOC_Os12g35640, LOC_Os12g35650, LOC_Os12g35710, LOC_Os12g35750, LOC_Os12g35850, LOC_Os12g35890,
LOC_Os12g35970, LOC_Os12g35990, LOC_Os12g36020, LOC_Os12g36110, LOC_Os12g36130, LOC_Os12g36250, LOC_Os12g36260, LOC_Os12g36360, LOC_Os12g36480, LOC_Os12g36520, LOC_Os12g36550, LOC_Os12g36620, LOC_Os12g36640, LOC_Os12g36710, LOC_Os12g36770, LOC_Os12g36800, LOC_Os12g36870, LOC_Os12g36930, LOC_Os12g36960, LOC_Os12g36980, LOC_Os12g37080, LOC_Os12g37110, LOC_Os12g37130, LOC_Os12g37160, LOC_Os12g37230,
LOC_Os12g37330, LOC_Os12g37400, LOC_Os12g37415, LOC_Os12g37620, LOC_Os12g37640, LOC_Os12g37669, LOC_Os12g37680, LOC_Os12g37720, LOC_Os12g37730, LOC_Os12g37740, LOC_Os12g37790, LOC_Os12g37800, LOC_Os12g37850, LOC_Os12g37890, LOC_Os12g37920, LOC_Os12g37960, LOC_Os12g37980, LOC_Os12g38000, LOC_Os12g38100, LOC_Os12g38120, LOC_Os12g38130, LOC_Os12g38220, LOC_Os12g38230, LOC_Os12g38300, LOC_Os12g38310,
LOC_Os12g38370, LOC_Os12g38420, LOC_Os12g38430, LOC_Os12g38450, LOC_Os12g38460, LOC_Os12g38520, LOC_Os12g38540, LOC_Os12g38550, LOC_Os12g38590, LOC_Os12g38610, LOC_Os12g38650, LOC_Os12g38660, LOC_Os12g38670, LOC_Os12g38680, LOC_Os12g38730, LOC_Os12g38740, LOC_Os12g38820, LOC_Os12g38850, LOC_Os12g38880, LOC_Os12g38980, LOC_Os12g39010, LOC_Os12g39070, LOC_Os12g39080, LOC_Os12g39120, LOC_Os12g39150,
LOC_Os12g39210, LOC_Os12g39240, LOC_Os12g39250, LOC_Os12g39340, LOC_Os12g39350, LOC_Os12g39370, LOC_Os12g39460, LOC_Os12g39480, LOC_Os12g39520, LOC_Os12g39640, LOC_Os12g39650, LOC_Os12g39670, LOC_Os12g39750, LOC_Os12g39830, LOC_Os12g39840, LOC_Os12g39860, LOC_Os12g39950, LOC_Os12g39990, LOC_Os12g40030, LOC_Os12g40130, LOC_Os12g40180, LOC_Os12g40279, LOC_Os12g40360, LOC_Os12g40380, LOC_Os12g40390,
LOC_Os12g40460, LOC_Os12g40470, LOC_Os12g40500, LOC_Os12g40520, LOC_Os12g40530, LOC_Os12g40540, LOC_Os12g40560, LOC_Os12g40680, LOC_Os12g40710, LOC_Os12g40770, LOC_Os12g40790, LOC_Os12g40830, LOC_Os12g40850, LOC_Os12g40860, LOC_Os12g40880, LOC_Os12g40930, LOC_Os12g41080, LOC_Os12g41190, LOC_Os12g41210, LOC_Os12g41240, LOC_Os12g41270, LOC_Os12g41310, LOC_Os12g41340, LOC_Os12g41370, LOC_Os12g41400,
LOC_Os12g41460, LOC_Os12g41480, LOC_Os12g41490, LOC_Os12g41540, LOC_Os12g41570, LOC_Os12g41610, LOC_Os12g41630, LOC_Os12g41670, LOC_Os12g41715, LOC_Os12g41720, LOC_Os12g41830, LOC_Os12g41850, LOC_Os12g41880, LOC_Os12g41890, LOC_Os12g41900, LOC_Os12g41930, LOC_Os12g41956, LOC_Os12g41962, LOC_Os12g41970, LOC_Os12g42010, LOC_Os12g42044, LOC_Os12g42060, LOC_Os12g42070, LOC_Os12g42090, LOC_Os12g42100,
LOC_Os12g42120, LOC_Os12g42140, LOC_Os12g42150, LOC_Os12g42170, LOC_Os12g42180, LOC_Os12g42210, LOC_Os12g42230, LOC_Os12g42260, LOC_Os12g42284, LOC_Os12g42290, LOC_Os12g42340, LOC_Os12g42360, LOC_Os12g42440, LOC_Os12g42480, LOC_Os12g42530, LOC_Os12g42540, LOC_Os12g42560, LOC_Os12g42590, LOC_Os12g42620, LOC_Os12g42660, LOC_Os12g42670, LOC_Os12g42720, LOC_Os12g42820, LOC_Os12g42830, LOC_Os12g42840,
LOC_Os12g42870, LOC_Os12g42930, LOC_Os12g42950, LOC_Os12g43034, LOC_Os12g43060, LOC_Os12g43090, LOC_Os12g43100, LOC_Os12g43120, LOC_Os12g43140, LOC_Os12g43165, LOC_Os12g43200, LOC_Os12g43370, LOC_Os12g43400, LOC_Os12g43440, LOC_Os12g43450, LOC_Os12g43480, LOC_Os12g43500, LOC_Os12g43520, LOC_Os12g43540, LOC_Os12g43570, LOC_Os12g43620, LOC_Os12g43730, LOC_Os12g43740, LOC_Os12g43760, LOC_Os12g43810,
LOC_Os12g43820, LOC_Os12g43830, LOC_Os12g43860, LOC_Os12g43890, LOC_Os12g43990, LOC_Os12g44070, LOC_Os12g44160, LOC_Os12g44190, LOC_Os12g44280, LOC_Os12g44330, NAP1;1, P58B, PHR2, PHT4;3, RPL7A-1, SNL6, SPO11-3, WRKY51, wsl6, wsl8
